Organism: Gracilibacillus oryzae. Proteins placed by automatic annotation (unreviewed entries).

Sub-pathway: 2-oxobutanoate from L-threonine
Step 1 of 1: threonine ammonia-lyase (EC 4.3.1.19). Genes: ilvA (F9U64_04365, A0A7C8L5T2)
  L-threonine = 2-oxobutanoate + NH4(+) [RHEA:22108]

Sub-pathway: L-isoleucine from 2-oxobutanoate
Step 1 of 4: acetolactate synthase (EC 2.2.1.6). Genes: ilvN (F9U64_22125, A0A7C8GQ36), ilvB (F9U64_21350, A0A7C8GQ42), ilvN (F9U64_02890, A0A7C8GUN1), ilvB (F9U64_02895, A0A7C8GVY7), ilvB (F9U64_22120, A0A7C8KVE3)
  2 pyruvate + H(+) = (2S)-2-acetolactate + CO2 [RHEA:25249]
Step 2 of 4: ketol-acid reductoisomerase (NADP(+)) (EC 1.1.1.86); ketol-acid reductoisomerase [NAD(P)(+)] (EC 1.1.1.383). Genes: ilvC (F9U64_02885, A0A7C8L8Y4)
  (2R)-2,3-dihydroxy-3-methylbutanoate + NADP(+) = (2S)-2-acetolactate + NADPH + H(+) [RHEA:22068]
  (2R,3R)-2,3-dihydroxy-3-methylpentanoate + NADP(+) = (S)-2-ethyl-2-hydroxy-3-oxobutanoate + NADPH + H(+) [RHEA:13493]
Step 3 of 4: dihydroxy-acid dehydratase (EC 4.2.1.9). Genes: ilvD (F9U64_07375, A0A7C8KW76)
  (2R)-2,3-dihydroxy-3-methylbutanoate = 3-methyl-2-oxobutanoate + H2O [RHEA:24809]
  (2R,3R)-2,3-dihydroxy-3-methylpentanoate = (S)-3-methyl-2-oxopentanoate + H2O [RHEA:27694]
Step 3 of 4: dihydroxy-acid dehydratase (EC 4.2.1.9). Genes: ilvD (F9U64_10655, A0A7C8GTX1)
  (2R,3R)-2,3-dihydroxy-3-methylpentanoate = (S)-3-methyl-2-oxopentanoate + H2O [RHEA:27694]
  (2R)-2,3-dihydroxy-3-methylbutanoate = 3-methyl-2-oxobutanoate + H2O [RHEA:24809]
Step 4 of 4: branched-chain-amino-acid transaminase (EC 2.6.1.42). Genes: F9U64_04340 (A0A7C8KWD5)
  L-valine + 2-oxoglutarate = 3-methyl-2-oxobutanoate + L-glutamate [RHEA:24813]
  L-leucine + 2-oxoglutarate = 4-methyl-2-oxopentanoate + L-glutamate [RHEA:18321]
  L-isoleucine + 2-oxoglutarate = (S)-3-methyl-2-oxopentanoate + L-glutamate [RHEA:24801]

Pathway: L-isoleucine biosynthesis (amino-acid biosynthesis) in Gracilibacillus oryzae.
